MapMan bin: Protein biosynthesis > ribosome biogenesis > large ribosomal subunit (LSU) > LSU processome > 60S ribosomal subunit cytoplasmic maturation > ribosome assembly GTPase (LSG1)
Species: Brachypodium distachyon
Database: MapMan bin assignment (PLAZA 5.0)
Identifier: 17.1.2.2.3.1
Parent bin: Protein biosynthesis > ribosome biogenesis > large ribosomal subunit (LSU) > LSU processome > 60S ribosomal subunit cytoplasmic maturation

Genes assigned to this bin (2):
- LOC100831003 (GTPase LSG1-2)
- LOC100829536 (GTPase LSG1-1)
